Pathway: Pyruvate metabolism - Chlamydomonas reinhardtii
KEGG pathway cre00620
Organism: Chlamydomonas reinhardtii (Eukaryotes > Plants > Green algae > Chlorophyceae)
Genes are placed on KEGG's reference pathway by orthology. The organism may not use every step.
Class: Metabolism > Carbohydrate metabolism

[C4-dicarboxylic acid cycle, NADP - malic enzyme type (module M00172, complete in this genome)]
1) Phosphoenolpyruvate => Oxaloacetate. Orthophosphate + Oxaloacetate <=> H2O + Phosphoenolpyruvate + CO2 (R00345, EC 4.1.1.31). Catalysed by phosphoenolpyruvate carboxylase: CHLRE_11g476325v5, CHLRE_16g673852v5.
2) Oxaloacetate <=> (S)-Malate. (S)-Malate + NADP+ <=> Oxaloacetate + NADPH + H+ (R00343, EC 1.1.1.82). Catalysed by malate dehydrogenase (NADP+): CHLRE_09g410700v5.
3) (S)-Malate <=> Pyruvate + CO2. (S)-Malate + NADP+ <=> Pyruvate + CO2 + NADPH + H+ (R00216, EC 1.1.1.40). Catalysed by malate dehydrogenase (oxaloacetate-decarboxylating)(NADP+): CHLRE_01g022500v5, CHLRE_06g251400v5, CHLRE_14g628650v5, CHLRE_14g629700v5, CHLRE_14g629750v5.
4) Pyruvate <=> Phosphoenolpyruvate. ATP + Pyruvate + Orthophosphate <=> AMP + Phosphoenolpyruvate + Diphosphate (R00206, EC 2.7.9.1). Catalysed by pyruvate, orthophosphate dikinase: CHLRE_10g424750v5, CHLRE_17g734548v5.

[Pyruvate oxidation, pyruvate => acetyl-CoA (module M00307, complete in this genome)]
1) Pyruvate + Thiamin diphosphate => 2-(alpha-Hydroxyethyl)thiamine diphosphate. Pyruvate + Thiamin diphosphate <=> 2-(alpha-Hydroxyethyl)thiamine diphosphate + CO2 (R00014, EC 1.2.4.1). Catalysed by pyruvate dehydrogenase E1 component subunit alpha: CHLRE_02g099850v5, CHLRE_07g337650v5; pyruvate dehydrogenase E1 component subunit beta: CHLRE_03g194200v5, CHLRE_16g677026v5.
2) 2-(alpha-Hydroxyethyl)thiamine diphosphate + Enzyme N6-(lipoyl)lysine <=> [Dihydrolipoyllysine-residue acetyltransferase] S-acetyldihydrolipoyllysine + Thiamin diphosphate (R03270, EC 1.2.4.1). Catalysed by pyruvate dehydrogenase E1 component subunit alpha: CHLRE_02g099850v5, CHLRE_07g337650v5; pyruvate dehydrogenase E1 component subunit beta: CHLRE_03g194200v5, CHLRE_16g677026v5.
3) [Dihydrolipoyllysine-residue acetyltransferase] S-acetyldihydrolipoyllysine <=> Acetyl-CoA + Enzyme N6-(dihydrolipoyl)lysine. Acetyl-CoA + Enzyme N6-(dihydrolipoyl)lysine <=> CoA + [Dihydrolipoyllysine-residue acetyltransferase] S-acetyldihydrolipoyllysine (R02569, EC 2.3.1.12). Catalysed by pyruvate dehydrogenase E2 component (dihydrolipoyllysine-residue acetyltransferase): CHLRE_03g158900v5, CHLRE_06g252550v5, CHLRE_09g386735v5.
Alternative to steps 1-3: Pyruvate => Acetyl-CoA. Pyruvate + CoA + NAD+ <=> Acetyl-CoA + CO2 + NADH + H+ (R00209, EC 1.2.1.104). Catalysed by pyruvate dehydrogenase E1 component subunit alpha: CHLRE_02g099850v5, CHLRE_07g337650v5; pyruvate dehydrogenase E1 component subunit beta: CHLRE_03g194200v5, CHLRE_16g677026v5; dihydrolipoyl dehydrogenase: CHLRE_01g016514v5, CHLRE_18g749847v5; pyruvate dehydrogenase E2 component (dihydrolipoyllysine-residue acetyltransferase): CHLRE_03g158900v5, CHLRE_06g252550v5, CHLRE_09g386735v5.
4) Enzyme N6-(dihydrolipoyl)lysine <=> Enzyme N6-(lipoyl)lysine. Enzyme N6-(dihydrolipoyl)lysine + NAD+ <=> Enzyme N6-(lipoyl)lysine + NADH + H+ (R07618, EC 1.8.1.4). Catalysed by dihydrolipoyl dehydrogenase: CHLRE_01g016514v5, CHLRE_18g749847v5.

[Further reactions]
Oxaloacetate <=> (S)-Malate. (S)-Malate + NAD+ <=> Oxaloacetate + NADH + H+ (R00342, EC 1.1.1.37). Catalysed by malate dehydrogenase: CHLRE_02g145800v5; malate dehydrogenase: CHLRE_03g194850v5, CHLRE_10g423250v5, CHLRE_12g483950v5.
Phosphoenolpyruvate => Pyruvate. ATP + Pyruvate <=> ADP + Phosphoenolpyruvate (R00200, EC 2.7.1.40). Catalysed by pyruvate kinase: CHLRE_02g147900v5, CHLRE_06g280950v5, CHLRE_12g533550v5.
Acetyl phosphate => Acetate. Acetyl phosphate + H2O <=> Acetate + Orthophosphate (R00317, EC 3.6.1.7). Catalysed by acylphosphatase: CHLRE_12g541850v5.
Acetate <=> Acetyl adenylate. ATP + Acetate <=> Diphosphate + Acetyl adenylate (R00316, EC 6.2.1.1). Catalysed by acetyl-CoA synthetase: CHLRE_01g055408v5, CHLRE_01g071662v5, CHLRE_07g353450v5.
Acetyl adenylate <=> Acetyl-CoA. Acetyl adenylate + CoA <=> AMP + Acetyl-CoA (R00236, EC 6.2.1.1). Catalysed by acetyl-CoA synthetase: CHLRE_01g055408v5, CHLRE_01g071662v5, CHLRE_07g353450v5.
Acetyl-CoA => Acetoacetyl-CoA. 2 Acetyl-CoA <=> CoA + Acetoacetyl-CoA (R00238, EC 2.3.1.9). Catalysed by acetyl-CoA C-acetyltransferase: CHLRE_02g146050v5.
Acetyl-CoA => (S)-Malate. (S)-Malate + CoA <=> Acetyl-CoA + H2O + Glyoxylate (R00472, EC 2.3.3.9). Catalysed by malate synthase: CHLRE_03g144807v5.
(S)-Malate <=> Pyruvate. (S)-Malate + NAD+ <=> Pyruvate + CO2 + NADH + H+ (R00214, EC 1.1.1.39). Catalysed by malate dehydrogenase (decarboxylating): CHLRE_06g268750v5.
Pyruvate => Oxaloacetate. ATP + Pyruvate + HCO3- <=> ADP + Orthophosphate + Oxaloacetate (R00344, EC 6.4.1.1). Catalysed by pyruvate carboxylase: CHLRE_06g258700v5.
Acetyl-CoA => Malonyl-CoA. ATP + Acetyl-CoA + HCO3- <=> ADP + Orthophosphate + Malonyl-CoA (R00742, EC 6.4.1.2). Catalysed by acetyl-CoA carboxylase, biotin carboxylase subunit: CHLRE_08g359350v5; acetyl-CoA carboxylase carboxyl transferase subunit alpha: CHLRE_12g519100v5; acetyl-CoA carboxylase carboxyl transferase subunit beta: CHLRE_12g484000v5; acetyl-CoA carboxylase biotin carboxyl carrier protein: CHLRE_17g715250v5.
Acetyl-CoA => alpha-Isopropylmalate. alpha-Isopropylmalate + CoA <=> Acetyl-CoA + 3-Methyl-2-oxobutanoic acid + H2O (R01213, EC 2.3.3.13). Catalysed by 2-isopropylmalate synthase: CHLRE_06g258733v5.
(R)-Lactate => Pyruvate. (R)-Lactate + Acceptor <=> Pyruvate + Reduced acceptor (R00297, EC 1.1.99.6). Catalysed by D-lactate dehydrogenase: CHLRE_06g288700v5.
Oxaloacetate <=> Phosphoenolpyruvate. ATP + Oxaloacetate <=> ADP + Phosphoenolpyruvate + CO2 (R00341, EC 4.1.1.49). Catalysed by phosphoenolpyruvate carboxykinase (ATP): CHLRE_02g141400v5.
Phosphoenolpyruvate => Pyruvate. Nucleoside triphosphate + Pyruvate <=> NDP + Phosphoenolpyruvate (R02320, EC 2.7.1.40). Catalysed by pyruvate kinase: CHLRE_02g147900v5, CHLRE_06g280950v5, CHLRE_12g533550v5.
(S)-Malate <=> Fumarate. (S)-Malate <=> Fumarate + H2O (R01082, EC 4.2.1.2). Catalysed by fumarate hydratase, class I: CHLRE_06g254400v5; fumarate hydratase, class II: CHLRE_01g020223v5.
Ethanol <=> Acetaldehyde. Ethanol + NADP+ <=> Acetaldehyde + NADPH + H+ (R00746, EC 1.1.1.2). Catalysed by alcohol dehydrogenase (NADP+): CHLRE_09g394658v5, CHLRE_10g432900v5.
Acetaldehyde <=> Acetate. Acetaldehyde + NAD+ + H2O <=> Acetate + NADH + H+ (R00710, EC 1.2.1.3). Catalysed by aldehyde dehydrogenase (NAD+): CHLRE_12g500150v5.
Ethanol <=> Acetaldehyde. Ethanol + NAD+ <=> Acetaldehyde + NADH + H+ (R00754, EC 1.1.1.1). Catalysed by S-(hydroxymethyl)glutathione dehydrogenase / alcohol dehydrogenase: CHLRE_12g543350v5, CHLRE_12g543400v5.
(R)-S-Lactoylglutathione => (R)-Lactate. (R)-S-Lactoylglutathione + H2O <=> Glutathione + (R)-Lactate (R01736, EC 3.1.2.6). Catalysed by hydroxyacylglutathione hydrolase: CHLRE_06g276450v5, CHLRE_12g557700v5.
(R)-S-Lactoylglutathione <=> Methylglyoxal. (R)-S-Lactoylglutathione <=> Glutathione + Methylglyoxal (R02530, EC 4.4.1.5). Catalysed by lactoylglutathione lyase: CHLRE_04g216100v5.

[Compounds on the reference map, across all species]
Pyruvate; Acetyl-CoA; Acetate; Oxaloacetate; Succinate; Formate; Thiamin diphosphate; Phosphoenolpyruvate; Malonyl-CoA; Acetaldehyde; Fumarate; (S)-Malate; (S)-Lactate; Acetyl phosphate; (R)-Lactate; Acetoacetyl-CoA; (S)-Lactaldehyde; Ethanol; Methylglyoxal; (R)-Lactaldehyde; (R)-2-Hydroxybutane-1,2,4-tricarboxylate; (R)-2-Ethylmalate; alpha-Isopropylmalate; Acetylenedicarboxylate; (R)-S-Lactoylglutathione; 2-Hydroxyethylenedicarboxylate; 2-(alpha-Hydroxyethyl)thiamine diphosphate; Acetyl adenylate; 2-Propylmalate; Enzyme N6-(lipoyl)lysine; Enzyme N6-(dihydrolipoyl)lysine; [Dihydrolipoyllysine-residue acetyltransferase] S-acetyldihydrolipoyllysine

[Modules complete in this genome]
C4-dicarboxylic acid cycle, NADP - malic enzyme type (M00172)
CAM (Crassulacean acid metabolism), dark (M00168)
Pyruvate oxidation, pyruvate => acetyl-CoA (M00307)
CAM (Crassulacean acid metabolism), light (M00169)

[Related pathways]
Glycolysis / Gluconeogenesis; Citrate cycle (TCA cycle); Fatty acid biosynthesis; Alanine, aspartate and glutamate metabolism; Glycine, serine and threonine metabolism; Valine, leucine and isoleucine biosynthesis; Lysine biosynthesis; Glyoxylate and dicarboxylate metabolism; Propanoate metabolism; Butanoate metabolism; Nicotinate and nicotinamide metabolism

[References]
Nishizuka Y et al. [Cellular Functions and Metabolic Maps] (In Japanese) Tokyo Kagaku Dojin (1997)
